Glycolysis / Gluconeogenesis in Marinomonas posidonica IVIA Po 181
Subsystem of EMBL GEMs Marinomonas posidonica IVIA Po 181, a genome-scale metabolic model of Marinomonas posidonica IVIA Po 181. It holds 18 reactions and 23 genes.
The model file names no subsystems; reactions are grouped by the subsystem or pathway that their identifiers have in BiGG, VMH, KEGG or MetaCyc, so a group may be only a fragment of its pathway.

1. Enolase (ENO), EC 4.2.1.11
   D-Glycerate 2-phosphate <-> H2O + Phosphoenolpyruvate  (cytosol)
   Genes: WP_013797109.1

2. Pyruvate kinase (PYK), EC 2.7.1.40
   ADP + H+ + Phosphoenolpyruvate -> ATP + Pyruvate  (cytosol)
   Genes: WP_013796366.1 or WP_013797265.1

3. Pyruvate dehydrogenase (PDH), EC 2.3.1.12
   Coenzyme A + Nicotinamide adenine dinucleotide + Pyruvate -> Acetyl-CoA + CO2 + Nicotinamide adenine dinucleotide - reduced  (cytosol)
   Genes: WP_013794591.1 and WP_013796183.1 and WP_013796184.1

4. Pyruvate-ferredoxin oxidoreductase (POR_syn), EC 1.2.7.1, 1.2.7.11
   Coenzyme A + Pyruvate + 2 Oxidized ferredoxin -> Acetyl-CoA + CO2 + H+ + 2 Reduced ferredoxin  (cytosol)

5. Phosphoenolpyruvate synthase (PPS), EC 2.7.9.2
   ATP + H2O + Pyruvate -> AMP + 2 H+ + Phosphoenolpyruvate + Phosphate  (cytosol)
   Genes: WP_013796940.1

6. Fructose-bisphosphate aldolase (FBA), EC 4.1.2.13
   D-Fructose 1,6-bisphosphate <-> Dihydroxyacetone phosphate + Glyceraldehyde 3-phosphate  (cytosol)
   Genes: WP_013794603.1 or WP_013797882.1

7. Triose-phosphate isomerase (TPI), EC 5.3.1.1
   Dihydroxyacetone phosphate <-> Glyceraldehyde 3-phosphate  (cytosol)
   Genes: WP_013797349.1

8. Glyceraldehyde-3-phosphate dehydrogenase (GAPD), EC 1.2.1.59
   Glyceraldehyde 3-phosphate + Nicotinamide adenine dinucleotide + Phosphate <-> 3-Phospho-D-glyceroyl phosphate + H+ + Nicotinamide adenine dinucleotide - reduced  (cytosol)
   Genes: WP_013794909.1 or WP_013797264.1

9. Phosphoglycerate kinase (PGK), EC 2.7.2.3
   3-Phospho-D-glycerate + ATP <-> 3-Phospho-D-glyceroyl phosphate + ADP  (cytosol)
   Genes: WP_013797883.1

10. Fructose-bisphosphatase (FBP), EC 3.1.3.11
   D-Fructose 1,6-bisphosphate + H2O -> D-Fructose 6-phosphate + Phosphate  (cytosol)
   Genes: WP_013795543.1 or WP_013797730.1

11. Glucose-6-phosphate isomerase (PGI), EC 5.3.1.9
   D-Glucose 6-phosphate <-> D-Fructose 6-phosphate  (cytosol)
   Genes: WP_013794845.1

12. Hexokinase (D-glucose:ATP) (HEX1), EC 2.7.1.2
   ATP + D-Glucose -> ADP + D-Glucose 6-phosphate + H+  (cytosol)
   Genes: WP_013797336.1

13. Phosphoglycerate mutase (PGM), EC 5.4.2.12
   D-Glycerate 2-phosphate <-> 3-Phospho-D-glycerate  (cytosol)
   Genes: WP_013796522.1 or WP_013797479.1

14. 1,4-alpha-glucan branching enzyme (glycogen -> bglycogen) (GLBRAN2), EC 2.4.1.18
   Glycogen -> Branching glycogen  (cytosol)
   Genes: WP_013796841.1

15. Glycogen debranching enzyme (bglycogen -> glycogen) (GLDBRAN2), EC 2.4.1.18
   Branching glycogen -> Glycogen  (cytosol)
   Genes: WP_013796842.1

16. Glycogen phosphorylase (GLCP)
   Glycogen + Phosphate -> D-Glucose 1-phosphate  (cytosol)
   Genes: WP_013796841.1

17. Glucose-1-phosphate adenylyltransferase (GLGC), EC 2.7.7.27
   ATP + D-Glucose 1-phosphate + H+ -> ADPglucose + Diphosphate  (cytosol)
   Genes: WP_013797165.1

18. Glycogen synthase (ADPGlc) (GLCS1), EC 2.4.1.21
   ADPglucose -> ADP + Glycogen + H+  (cytosol)
   Genes: WP_013797166.1